5-methoxycarbonylmethyl-2-thiouridine-tRNA biosynthesis in Adineta ricciae

Class: tRNA modification. Proteins placed by automatic annotation (unreviewed entries).

Member: tRNA carboxymethyluridine synthase (EC 2.3.1.311). Genes: XAT740_LOCUS6094 (A0A813WWF7)
  uridine(34) in tRNA + acetyl-CoA + S-adenosyl-L-methionine + H2O = 5-(carboxymethyl)uridine(34) in tRNA + 5'-deoxyadenosine + L-methionine + CoA + 2 H(+) [RHEA:61020]
Member: tRNA-uridine aminocarboxypropyltransferase (EC 2.5.1.25). Genes: XAT740_LOCUS45411 (A0A815Z631)
  a uridine in tRNA + S-adenosyl-L-methionine = a 3-[(3S)-3-amino-3-carboxypropyl]uridine in tRNA + S-methyl-5'-thioadenosine + H(+) [RHEA:62432]
Other members. Genes: XAT740_LOCUS8327 (A0A813ZZA7), XAT740_LOCUS11940 (A0A814BYP2), XAT740_LOCUS11184 (A0A814DWJ5), XAT740_LOCUS14802 (A0A814J378), XAT740_LOCUS15003 (A0A814JBC5), XAT740_LOCUS24097 (A0A814N2H2), XAT740_LOCUS18109 (A0A814NV13), XAT740_LOCUS10126 (A0A815CYM2), XAT740_LOCUS35230 (A0A815MPF9), XAT740_LOCUS37202 (A0A815Q068), XAT740_LOCUS43943 (A0A815Y041), XAT740_LOCUS43913 (A0A815Y1U1)
